Pathway: O-Antigen nucleotide sugar biosynthesis - Gardnerella vaginalis HMP9231
KEGG pathway gvh00541
Organism: Gardnerella vaginalis HMP9231 (Prokaryotes > Bacteria > Actinomycetota > Gardnerella)
The steps and any description are KEGG's general ones. This genome's genes are matched to them by orthology.
Class: Metabolism > Glycan biosynthesis and metabolism

[dTDP-L-Rha biosynthesis, Glc-1P => dTDP-L-Rha (module M00793, complete in this genome)]
1. D-Glucose 1-phosphate => dTDP-glucose. dTTP + D-Glucose 1-phosphate <=> Diphosphate + dTDP-glucose (R02328, EC 2.7.7.24). Catalysed by glucose-1-phosphate thymidylyltransferase: rfbA (HMPREF9231_1157).
2. dTDP-glucose => dTDP-4-oxo-6-deoxy-D-glucose. dTDP-glucose <=> dTDP-4-oxo-6-deoxy-D-glucose + H2O (R06513, EC 4.2.1.46). Catalysed by dTDP-glucose 4,6-dehydratase: rfbB (HMPREF9231_1155).
3. dTDP-4-oxo-6-deoxy-D-glucose <=> dTDP-4-dehydro-beta-L-rhamnose (R06514, EC 5.1.3.13). Catalysed by dTDP-4-dehydrorhamnose 3,5-epimerase/reductase: HMPREF9231_1156.
4. dTDP-4-dehydro-beta-L-rhamnose => dTDP-L-rhamnose. dTDP-L-rhamnose + NADP+ <=> dTDP-4-dehydro-beta-L-rhamnose + NADPH + H+ (R02777, EC 1.1.1.133). Catalysed by dTDP-4-dehydrorhamnose 3,5-epimerase/reductase: HMPREF9231_1156.

[Further reactions]
* D-Glucose 1-phosphate <=> UDP-glucose. UTP + D-Glucose 1-phosphate <=> Diphosphate + UDP-glucose (R00289, EC 2.7.7.9). Catalysed by UTP--glucose-1-phosphate uridylyltransferase: HMPREF9231_0746.
* N-Acetyl-alpha-D-glucosamine 1-phosphate => UDP-N-acetyl-alpha-D-glucosamine. UTP + N-Acetyl-alpha-D-glucosamine 1-phosphate <=> Diphosphate + UDP-N-acetyl-alpha-D-glucosamine (R00416, EC 2.7.7.23). Catalysed by bifunctional UDP-N-acetylglucosamine pyrophosphorylase / glucosamine-1-phosphate N-acetyltransferase: glmU (HMPREF9231_0599).

[Modules complete in this genome]
* dTDP-L-Rha biosynthesis, Glc-1P => dTDP-L-Rha (M00793)
